MapMan bin: Cell cycle organisation > organelle division > plastid division > peptidoglycan system > UDP-N-acetylmuramic acid pentapeptide formation
Species: Punica granatum
Database: MapMan bin assignment (PLAZA 5.0)
Identifier: 13.6.1.8.2
Parent bin: Cell cycle organisation > organelle division > plastid division > peptidoglycan system
Child terms with annotated genes: Cell cycle organisation > organelle division > plastid division > peptidoglycan system > UDP-N-acetylmuramic acid pentapeptide formation > enzyme MurD (1); Cell cycle organisation > organelle division > plastid division > peptidoglycan system > UDP-N-acetylmuramic acid pentapeptide formation > enzyme MurE (1); Cell cycle organisation > organelle division > plastid division > peptidoglycan system > UDP-N-acetylmuramic acid pentapeptide formation > enzyme MurF (1)

Cell cycle organisation > organelle division > plastid division > peptidoglycan system > UDP-N-acetylmuramic acid pentapeptide formation > enzyme MurD (1):
PGR004G0530

Cell cycle organisation > organelle division > plastid division > peptidoglycan system > UDP-N-acetylmuramic acid pentapeptide formation > enzyme MurE (1):
PGR031G2745

Cell cycle organisation > organelle division > plastid division > peptidoglycan system > UDP-N-acetylmuramic acid pentapeptide formation > enzyme MurF (1):
- PGR142G3837
